Pyridoxine 5'-phosphate biosynthesis in Dysgonomonas hofstadii

Class: Cofactor biosynthesis. Proteins placed by automatic annotation (unreviewed entries).

Sub-pathway: pyridoxine 5'-phosphate from D-erythrose 4-phosphate
Step 2 of 5: 4-phosphoerythronate dehydrogenase (EC 1.1.1.290). Genes: pdxB (GGR21_002387, A0A840CUG4)
  4-phospho-D-erythronate + NAD(+) = (R)-3-hydroxy-2-oxo-4-phosphooxybutanoate + NADH + H(+) [RHEA:18829]
Step 3 of 5: phosphoserine transaminase (EC 2.6.1.52). Genes: serC (GGR21_002034, A0A840CWC7)
  4-(phosphooxy)-L-threonine + 2-oxoglutarate = (R)-3-hydroxy-2-oxo-4-phosphooxybutanoate + L-glutamate [RHEA:16573]
  O-phospho-L-serine + 2-oxoglutarate = 3-phosphooxypyruvate + L-glutamate [RHEA:14329]
Step 5 of 5: pyridoxine 5'-phosphate synthase (EC 2.6.99.2). Genes: pdxJ (GGR21_004095, A0A840CRX0)
  3-amino-2-oxopropyl phosphate + 1-deoxy-D-xylulose 5-phosphate = pyridoxine 5'-phosphate + phosphate + 2 H2O + H(+) [RHEA:15265]
